Predicted complex ANGPTL4-COL23A1-PM20D2
Organism: Homo sapiens
Complex Portal accession: CPX-22224

Components:
1. COL23A1 (Collagen alpha-1(XXIII) chain, UniProt Q86Y22)
2. PM20D2 (Xaa-Arg dipeptidase, UniProt Q8IYS1)
3. ANGPTL4 (Angiopoietin-related protein 4, UniProt Q9BY76)

hu.MAP: huMAP3_03226.1
Evidence: machine learning method evidence used in automatic assertion (ECO:0008004)